One subsystem of Bipolaris_sorokiniana_COBRApy_compatible (JorgeAEP/JorgeEspejel_MasterThesis), a genome-scale metabolic model of Bipolaris sorokiniana: 27 reactions and 37 genes.

1. S-adenosyl-L-methionine:S-adenosyl-L-methionine 3-amino-3-carboxypropyltransferase, EC 2.5.1.43
   3 S-Adenosyl-L-methionine <=> 3 5'-Methylthioadenosine + Nicotianamine  (system)
   Genes: COCSADRAFT_106647
   Rhea 16484; KEGG R00075
   Note: Included by getKEGGModelForOrganism (using HMMs)

2. ATP:L-methionine S-adenosyltransferase, EC 2.5.1.6
   Orthophosphate + Diphosphate + S-Adenosyl-L-methionine <=> H2O + ATP + L-Methionine  (system)
   Genes: COCSADRAFT_118440
   Rhea 21083; KEGG R00177
   Note: Included by getKEGGModelForOrganism (using HMMs)

3. (1S,2R)-1-C-(indol-3-yl)glycerol 3-phosphate D-glyceraldehyde-3-phosphate-lyase, EC 4.1.2.8, 4.2.1.20
   Indoleglycerol phosphate <=> D-Glyceraldehyde 3-phosphate + Indole  (system)
   Genes: COCSADRAFT_130258
   Rhea 14084; KEGG R02340
   Note: Included by getKEGGModelForOrganism (using HMMs)

4. indole,[reduced NADPH---hemoprotein reductase]:oxygen oxidoreductase (2-hydroxylating), EC 1.14.14.153
   Oxygen + Indole + [Reduced NADPH---hemoprotein reductase] <=> H2O + [Oxidized NADPH---hemoprotein reductase] + Indolin-2-one  (system)
   Genes: COCSADRAFT_241315
   Rhea 31902; KEGG R07403
   Note: Included by getKEGGModelForOrganism (using HMMs)

5. indolin-2-one,[reduced NADPH---hemoprotein reductase]:oxygen oxidoreductase (3-hydroxylating), EC 1.14.14.157
   Oxygen + [Reduced NADPH---hemoprotein reductase] + Indolin-2-one <=> H2O + [Oxidized NADPH---hemoprotein reductase] + 3-Hydroxyindolin-2-one  (system)
   Genes: COCSADRAFT_90707 or COCSADRAFT_144700 or COCSADRAFT_241315
   Rhea 31922; KEGG R07421
   Note: Included by getKEGGModelForOrganism (using HMMs)

6. 2-hydroxy-2H-1,4-benzoxazin-3(4H)-one,[reduced NADPH---hemoprotein reductase]:oxygen oxidoreductase (N-hydroxylating), EC 1.14.14.110
   Oxygen + [Reduced NADPH---hemoprotein reductase] + HBOA <=> H2O + [Oxidized NADPH---hemoprotein reductase] + DIBOA  (system)
   Genes: COCSADRAFT_90707
   Rhea 31942; KEGG R07423
   Note: Included by getKEGGModelForOrganism (using HMMs)

7. (+)-marmesin,[reduced NADPH---hemoprotein reductase]:oxygen oxidoreductase, EC 1.14.14.141
   Oxygen + [Reduced NADPH---hemoprotein reductase] + Marmesin <=> 2 H2O + Acetone + [Oxidized NADPH---hemoprotein reductase] + Psoralen  (system)
   Genes: COCSADRAFT_90707 or COCSADRAFT_144700
   Rhea 19284; KEGG R08207
   Note: Included by getKEGGModelForOrganism (using HMMs)

8. (+)-columbianetin,[reduced NADPH---hemoprotein reductase]:oxygen oxidoreductase, EC 1.14.14.148
   Oxygen + [Reduced NADPH---hemoprotein reductase] + (+)-Columbianetin <=> 2 H2O + Acetone + [Oxidized NADPH---hemoprotein reductase] + Angelicin  (system)
   Genes: COCSADRAFT_90707 or COCSADRAFT_144700
   Rhea 27484; KEGG R09002
   Note: Included by getKEGGModelForOrganism (using HMMs)

9. demethylsuberosin,[reduced NADPH---hemoprotein reductase]:oxygen oxidoreductase, EC 1.14.14.66
   Oxygen + [Reduced NADPH---hemoprotein reductase] + Demethylsuberosin <=> H2O + [Oxidized NADPH---hemoprotein reductase] + Marmesin  (system)
   Genes: COCSADRAFT_90707 or COCSADRAFT_81362 or COCSADRAFT_241315
   Rhea 32474; KEGG R08997
   Note: Included by getKEGGModelForOrganism (using HMMs)

10. fraxetin,[reduced NADPH---hemoprotein reductase]:oxygen oxidoreductase (5-hydroxylating), EC 1.14.14.164
   Oxygen + [Reduced NADPH---hemoprotein reductase] + Fraxetin <=> H2O + [Oxidized NADPH---hemoprotein reductase] + Sideretin  (system)
   Genes: COCSADRAFT_90707 or COCSADRAFT_144700 or COCSADRAFT_81362 or COCSADRAFT_241315 or COCSADRAFT_38535 or COCSADRAFT_76274 or COCSADRAFT_27267
   KEGG R12223
   Note: Included by getKEGGModelForOrganism (using HMMs)

11. R08999, EC 1.14.14.-
   NADPH + Oxygen + H+ + Psoralen <=> H2O + NADP+ + Xanthotoxol  (system)
   Genes: COCSADRAFT_90707 or COCSADRAFT_144700 or COCSADRAFT_81362 or COCSADRAFT_241315
   KEGG R08999
   Note: Included by getKEGGModelForOrganism (using HMMs)

12. beta-D-glucosyl-2-coumarinate glucohydrolase, EC 3.2.1.21
   H2O + cis-beta-D-Glucosyl-2-hydroxycinnamate <=> D-Glucose + cis-2-Hydroxycinnamate  (system)
   Genes: XP_007704531.1 or XP_007700786.1 or XP_007699114.1 or XP_007694633.1 or XP_007703252.1 or XP_007703594.1 or XP_007698553.1 or XP_007702360.1 or XP_007696483.1 or XP_007702036.1 or XP_007705650.1
   Rhea 31226; KEGG R04998
   Note: Included by getKEGGModelForOrganism (using HMMs)

13. 2'-deoxymugineic acid:NAD+ 3''-oxidoreductase, EC 1.1.1.285
   NAD+ + 2'-Deoxymugineic acid <=> NADH + H+ + 3''-Deamino-3''-oxonicotianamine  (system)
   Genes: COCSADRAFT_190646 or COCSADRAFT_28095 or COCSADRAFT_32054 or COCSADRAFT_41905 or COCSADRAFT_89350 or COCSADRAFT_90781 or COCSADRAFT_238671 or COCSADRAFT_101741
   Rhea 16144; KEGG R07141
   Note: Included by getKEGGModelForOrganism (using HMMs)

14. 2'-deoxymugineic acid:NADP+ 3''-oxidoreductase, EC 1.1.1.285
   NADP+ + 2'-Deoxymugineic acid <=> NADPH + H+ + 3''-Deamino-3''-oxonicotianamine  (system)
   Genes: COCSADRAFT_190646 or COCSADRAFT_28095 or COCSADRAFT_32054 or COCSADRAFT_41905 or COCSADRAFT_89350 or COCSADRAFT_90781 or COCSADRAFT_238671 or COCSADRAFT_101741
   Rhea 16140; KEGG R07142
   Note: Included by getKEGGModelForOrganism (using HMMs)

15. 2'-deoxymugineic acid,2-oxoglutarate:oxygen oxidoreductase(2-hydroxylating), EC 1.14.11.24
   Oxygen + 2-Oxoglutarate + 2'-Deoxymugineic acid <=> CO2 + Succinate + Mugineic acid  (system)
   Genes: COCSADRAFT_269231 or COCSADRAFT_288780 or COCSADRAFT_226314 or COCSADRAFT_358438
   Rhea 12203; KEGG R07185
   Note: Included by getKEGGModelForOrganism (using HMMs)

16. mugineic acid,2-oxoglutarate:oxygen oxidoreductase (3-hydroxylating), EC 1.14.11.25
   Oxygen + 2-Oxoglutarate + Mugineic acid <=> CO2 + Succinate + 3-Epihydroxymugineic acid  (system)
   Genes: COCSADRAFT_269231 or COCSADRAFT_288780 or COCSADRAFT_226314 or COCSADRAFT_358438
   Rhea 14512; KEGG R07186
   Note: Included by getKEGGModelForOrganism (using HMMs)

17. 2'-deoxymugineic acid,2-oxoglutarate:oxygen oxidoreductase (3-hydroxylating), EC 1.14.11.25
   Oxygen + 2-Oxoglutarate + 2'-Deoxymugineic acid <=> CO2 + Succinate + 3-Epihydroxy-2'-deoxymugineic acid  (system)
   Genes: COCSADRAFT_269231 or COCSADRAFT_288780 or COCSADRAFT_226314 or COCSADRAFT_358438
   Rhea 20068; KEGG R07187
   Note: Included by getKEGGModelForOrganism (using HMMs)

18. feruloyl-CoA,2-oxoglutarate:oxygen oxidoreductase (6-hydroxylating), EC 1.14.11.61
   Oxygen + 2-Oxoglutarate + Feruloyl-CoA <=> CO2 + Succinate + 6-Hydroxyferuloyl-CoA  (system)
   Genes: COCSADRAFT_269231 or COCSADRAFT_358438
   KEGG R11549
   Note: Included by getKEGGModelForOrganism (using HMMs)

19. scopoletin,2-oxoglutarate:oxygen oxidoreductase (8-hydroxylating), EC 1.14.11.60
   Oxygen + 2-Oxoglutarate + Scopoletin <=> CO2 + Succinate + Fraxetin  (system)
   Genes: COCSADRAFT_269231
   KEGG R12222
   Note: Included by getKEGGModelForOrganism (using HMMs)

20. 3-epihydroxy-2'-deoxymugineic acid,2-oxoglutarate:oxygen oxidoreductase (2-hydroxylating), EC 1.14.11.24
   Oxygen + 2-Oxoglutarate + 3-Epihydroxy-2'-deoxymugineic acid <=> CO2 + Succinate + 3-Epihydroxymugineic acid  (system)
   Genes: COCSADRAFT_269231 or COCSADRAFT_288780 or COCSADRAFT_226314 or COCSADRAFT_358438
   KEGG R12826
   Note: Included by getKEGGModelForOrganism (using HMMs)

21. R12878, EC 1.14.14.-
   NADPH + Oxygen + H+ + Scopoletin <=> H2O + NADP+ + Fraxetin  (system)
   Genes: COCSADRAFT_90707 or COCSADRAFT_144700 or COCSADRAFT_81362 or COCSADRAFT_241315
   KEGG R12878
   Note: Included by getKEGGModelForOrganism (using HMMs)

22. (S)-squalene-2,3-epoxide hydro-lyase (dammarenediol-II forming), EC 4.2.1.125
   Dammarenediol-II <=> H2O + (S)-2,3-Epoxysqualene  (system)
   Genes: COCSADRAFT_197124 or COCSADRAFT_179689
   Rhea 30858; KEGG R09701
   Note: Included by getKEGGModelForOrganism (using HMMs)

23. (3S)-2,3-epoxy-2,3-dihydrosqualene mutase (cyclizing, beta-amyrin-forming), EC 5.4.99.39
   (S)-2,3-Epoxysqualene <=> beta-Amyrin  (system)
   Genes: COCSADRAFT_197124 or COCSADRAFT_179689
   KEGG R06469
   Note: Included by getKEGGModelForOrganism (using HMMs)

24. malonyl-CoA:hexanoyl-CoA malonyltransferase (3,5,7-trioxododecanoyl-CoA-forming), EC 2.3.1.206
   3 Malonyl-CoA + Hexanoyl-CoA <=> 3 CoA + 3 CO2 + 3,5,7-Trioxododecanoyl-CoA  (system)
   Genes: COCSADRAFT_152065
   Rhea 34122; KEGG R10171
   Note: Included by getKEGGModelForOrganism (using HMMs)

25. R12877, EC 1.14.14.-
   NADPH + Oxygen + H+ + Xanthotoxin <=> H2O + NADP+ + 5-Hydroxyxanthotoxin  (system)
   Genes: COCSADRAFT_90707 or COCSADRAFT_144700 or COCSADRAFT_81362 or COCSADRAFT_241315
   KEGG R12877
   Note: Included by getKEGGModelForOrganism (using HMMs)

26. R12879, EC 1.14.14.-
   NADPH + Oxygen + H+ + Esculetin => H2O + NADP+ + 6,7,8-Trihydroxycoumarin  (system)
   Genes: COCSADRAFT_90707 or COCSADRAFT_144700 or COCSADRAFT_81362 or COCSADRAFT_241315
   KEGG R12879
   Note: Included by getKEGGModelForOrganism (using HMMs)

27. R12885, EC 1.1.1.25
   NADP+ + 3-Dehydroshikimate => NADPH + H+ + 3,5-Dehydroshikimate  (system)
   Genes: COCSADRAFT_217249
   KEGG R12885
   Note: Included by getKEGGModelForOrganism (using HMMs)

Genes: COCSADRAFT_106647, COCSADRAFT_118440, COCSADRAFT_130258, XP_007704531.1, XP_007700786.1, XP_007699114.1, XP_007694633.1, XP_007703252.1, XP_007703594.1, XP_007698553.1, XP_007702360.1, XP_007696483.1, XP_007702036.1, XP_007705650.1, COCSADRAFT_197124, COCSADRAFT_179689, COCSADRAFT_190646, COCSADRAFT_28095, COCSADRAFT_32054, COCSADRAFT_41905, COCSADRAFT_89350, COCSADRAFT_90781, COCSADRAFT_238671, COCSADRAFT_101741, COCSADRAFT_269231, COCSADRAFT_288780, COCSADRAFT_226314, COCSADRAFT_358438, COCSADRAFT_241315, COCSADRAFT_90707, COCSADRAFT_144700, COCSADRAFT_81362, COCSADRAFT_152065, COCSADRAFT_38535, COCSADRAFT_76274, COCSADRAFT_27267, COCSADRAFT_217249

Subsystem: Biosynthesis of various plant secondary metabolites